One subsystem of AGORA2 Staphylococcus pseudintermedius ED99, a genome-scale metabolic model of Staphylococcus pseudintermedius ED99, version 2.01: 11 reactions and 13 genes.

1. 3,4-Dihydroxy-2-butanone-4-phosphate synthase, EC 4.1.99.12
   D-ribulose 5-phosphate(2-) → 3,4-dihydroxy-2-butanone 4-phosphate + Formate + proton  (cytosol)
   Genes: 984892.3.931_6.peg

2. riboflavin synthase, EC 2.5.1.9
   4-(1-D-Ribitylamino)-5-aminouracil + 3,4-dihydroxy-2-butanone 4-phosphate → 6,7-Dimethyl-8-(1-D-ribityl)lumazine + 2 Water + hydrogenphosphate  (cytosol)
   Genes: 984892.3.932_8.peg

3. riboflavin synthase, EC 2.5.1.9
   2 6,7-Dimethyl-8-(1-D-ribityl)lumazine → 4-(1-D-Ribitylamino)-5-aminouracil + Riboflavin  (cytosol)
   Genes: 984892.3.930_10.peg

4. Riboflavin Kinase, EC 2.7.1.26
   ATP + Riboflavin → ADP + FMN + proton  (cytosol)
   Genes: 984892.3.1399_17_19.peg

5. FMN Adenylyltransferase, EC 2.7.7.2
   ATP + FMN + proton → Flavin adenine dinucleotide oxidized + Diphosphate  (cytosol)
   Genes: 984892.3.1399_17_19.peg

6. diaminohydroxyphosphoribosylaminopryrimidine deaminase (25drapp), EC 3.5.4.26
   2,5-Diamino-6-(ribosylamino)-4-(3H)-pyrimidinone 5-phosphate + Water + proton → 5-Amino-6-(5-phosphoribosylamino)uracil + Ammonium  (cytosol)
   Genes: 984892.3.929_2_5.peg

7. 5-amino-6-(5-phosphoribosylamino)uracil reductase, EC 1.1.1.193
   5-Amino-6-(5-phosphoribosylamino)uracil + proton + Nicotinamide adenine dinucleotide phosphate - reduced → 5-Amino-6-(5-phosphoribitylamino)uracil + Nicotinamide adenine dinucleotide phosphate  (cytosol)
   Genes: 984892.3.929_2_5.peg

8. Ferroxidase, EC 1.16.3.1
   4 Fe2+ + 4 proton + O2 → 4 Fe3+ + 2 Water  (cytosol)
   Genes: SPSE_RS00685

9. GTP cyclohydrolase II, EC 3.5.4.25
   GTP + 3 Water → 2,5-Diamino-6-hydroxy-4-(5-phosphoribosylamino)-pyrimidine + Formate + 2 proton + Diphosphate  (cytosol)
   Genes: 984892.3.931_6.peg

10. diaminohydroxyphosphoribosylaminopyrimidine deaminase, EC 3.5.4.26
   2,5-Diamino-6-hydroxy-4-(5-phosphoribosylamino)-pyrimidine + Water + proton → 5-Amino-6-(5-phosphoribosylamino)uracil + Ammonium  (cytosol)
   Genes: SPSE_RS04800 and SPSE_RS04800

11. GTP diphosphokinase, EC 2.7.6.5
   ATP + GTP → AMP + Guanosine 3-diphosphate 5-triphosphate + proton  (cytosol)
   Genes: SPSE_RS05440 or (P3U61_RS05640 or P3U61_RS08775 or P3U61_RS01510 or SPSE_RS01495 or SPSE_RS08705)

Subsystem: Vitamin B2 metabolism